One subsystem of Gut microbiome atlas model msp_0915c, a genome-scale metabolic model of unclassified Candidatus Gastranaerophilales (metagenomic species pangenome msp_0915c): 4 reactions.
The model file names no subsystems; reactions are grouped by the subsystem or pathway that their identifiers have in BiGG, VMH, KEGG or MetaCyc, so a group may be only a fragment of its pathway.

- L-Aspartate + H+ => CO2 + beta-Alanine in the cytosol. L-Aspartate 1-carboxy-lyase (EC 4.1.1.11, 4.1.1.15), no gene assigned.
- ATP + beta-Alanine + Pantoate => PPi + AMP + PAN in the cytosol. (R)-Pantoate:beta-alanine ligase (AMP-forming) (EC 6.3.2.1), no gene assigned.
- H2O + NAD + 3-Aminopropanal => NADH + 2 H+ + beta-Alanine in the cytosol. beta-Aminopropion aldehyde:NAD+ oxidoreductase (EC 1.2.1.3), no gene assigned.
- 3-Hydroxypropanoyl-CoA <=> H2O + Acrylyl-CoA in the cytosol. 3-Hydroxypropionyl-CoA hydro-lyase (EC 4.2.1.17), no gene assigned.

Subsystem: beta-Alanine metabolism